Organism: Eragrostis curvula
Source: MapMan bin assignment (PLAZA 5.0)

Genes assigned to this bin (2):
- EJB05_07969
- EJB05_46403

MapMan bin: Cytoskeleton organisation > microtubular network > Kinesin microtubule-based motor protein activities > motor protein (Kinesin-U)
Identifier: 20.1.3.13
Parent bin: Cytoskeleton organisation > microtubular network > Kinesin microtubule-based motor protein activities
